# Glyma.19G199200 targets

Organism: Glycine max
Source: PlantRegMap
Method: promoter motif matches that lie in conserved elements or pass the FunTFBS conservation filter

Targets with a functional binding site (FunTFBS) (39):
Glyma.02G121800, Glyma.05G187900, Glyma.11G171900, Glyma.01G064800, Glyma.11G226900, Glyma.07G076800, Glyma.18G174200, Glyma.07G082000, Glyma.05G141000, Glyma.08G005400, Glyma.04G228200, Glyma.08G278600, Glyma.18G171000, Glyma.19G243200, Glyma.03G194800, Glyma.10G039500, Glyma.06G100200, Glyma.01G018400, Glyma.02G147200, Glyma.06G217500, Glyma.13G144700, Glyma.16G032900, Glyma.13G141300, Glyma.01G153600, Glyma.10G227800,
Glyma.08G247700, Glyma.03G025900, Glyma.11G192700, Glyma.08G333400, Glyma.17G122600, Glyma.01G223700, Glyma.04G143400, Glyma.09G012300, Glyma.01G180200, Glyma.12G114500, Glyma.02G055300, Glyma.13G117500, Glyma.11G219100, Glyma.11G219200

Targets with a motif in a conserved element (186):
Glyma.01G019300, Glyma.01G054400, Glyma.01G075900, Glyma.01G082900, Glyma.01G105700, Glyma.01G136100, Glyma.01G163100, Glyma.01G171900, Glyma.02G071800, Glyma.02G108400, Glyma.02G146900, Glyma.02G167300, Glyma.03G037700, Glyma.03G061400, Glyma.03G079200, Glyma.03G084900, Glyma.03G087200, Glyma.03G105000, Glyma.03G138200, Glyma.03G241200, Glyma.03G262800, Glyma.04G013400, Glyma.04G045900, Glyma.04G052200, Glyma.04G078300,
Glyma.04G188500, Glyma.04G203700, Glyma.04G210700, Glyma.04G246600, Glyma.05G022600, Glyma.05G025700, Glyma.05G032700, Glyma.05G060300, Glyma.05G090500, Glyma.05G107700, Glyma.05G115100, Glyma.05G150400, Glyma.05G160800, Glyma.05G236800, Glyma.06G002100, Glyma.06G020100, Glyma.06G082300, Glyma.06G123200, Glyma.06G123300, Glyma.06G141100, Glyma.06G227500, Glyma.06G243000, Glyma.07G046300, Glyma.07G147100, Glyma.07G157300,
Glyma.07G162800, Glyma.07G179500, Glyma.07G207300, Glyma.07G227300, Glyma.07G230700, Glyma.07G240200, Glyma.07G245700, Glyma.08G000900, Glyma.08G012900, Glyma.08G036600, Glyma.08G101200, Glyma.08G118200, Glyma.08G148900, Glyma.08G162800, Glyma.08G178900, Glyma.08G229100, Glyma.08G233000, Glyma.08G250700, Glyma.08G269800, Glyma.08G314500, Glyma.08G339100, Glyma.09G045400, Glyma.09G212700, Glyma.09G231400, Glyma.09G233500,
Glyma.09G236200, Glyma.09G266300, Glyma.10G027000, Glyma.10G045400, Glyma.10G146200, Glyma.10G208700, Glyma.10G217100, Glyma.10G244000, Glyma.10G249300, Glyma.11G044100, Glyma.11G071300, Glyma.11G072100, Glyma.11G097300, Glyma.11G106000, Glyma.11G120800, Glyma.11G130000, Glyma.11G174900, Glyma.11G201200, Glyma.11G225100, Glyma.11G237300, Glyma.11G244200, Glyma.11G246900, Glyma.12G013500, Glyma.12G030900, Glyma.12G073400,
Glyma.12G112700, Glyma.12G177400, Glyma.12G209700, Glyma.13G009300, Glyma.13G052700, Glyma.13G074800, Glyma.13G092500, Glyma.13G097100, Glyma.13G100100, Glyma.13G125900, Glyma.13G145800, Glyma.13G159000, Glyma.13G212900, Glyma.13G290700, Glyma.13G317200, Glyma.13G323300, Glyma.14G028700, Glyma.14G067500, Glyma.14G107400, Glyma.14G121600, Glyma.14G126100, Glyma.14G128600, Glyma.14G142500, Glyma.14G148000, Glyma.14G178000,
Glyma.14G224200, Glyma.15G053300, Glyma.15G053600, Glyma.15G064600, Glyma.15G126900, Glyma.15G163000, Glyma.15G184800, Glyma.15G204400, Glyma.15G206200, Glyma.15G215600, Glyma.15G262100, Glyma.16G014500, Glyma.16G086100, Glyma.16G102100, Glyma.16G153800, Glyma.17G059800, Glyma.17G063600, Glyma.17G087700, Glyma.17G094000, Glyma.17G097900, Glyma.17G102200, Glyma.17G130500, Glyma.17G199100, Glyma.17G207000, Glyma.17G210200,
Glyma.18G015900, Glyma.18G043900, Glyma.18G083400, Glyma.18G102700, Glyma.18G139700, Glyma.18G165800, Glyma.18G183700, Glyma.18G216000, Glyma.18G259300, Glyma.18G291000, Glyma.19G012400, Glyma.19G049900, Glyma.19G054300, Glyma.19G071300, Glyma.19G093700, Glyma.19G104800, Glyma.19G105300, Glyma.19G159800, Glyma.19G192100, Glyma.20G039700, Glyma.20G060400, Glyma.20G062000, Glyma.20G068500, Glyma.20G095000, Glyma.20G098700,
Glyma.20G144400, Glyma.20G160000, Glyma.20G171600, Glyma.20G175000, Glyma.20G176800, Glyma.20G183600, Glyma.20G226000, Glyma.20G228800, Glyma.U017800, Glyma.U026300, Glyma.U029500
